Ramlibacter terrae H242

Carbohydrate-active enzymes of this genome, by CAZy family (locus or protein name [GenBank protein]).
Taxonomy ID: 2732511
Lineage: cellular organisms; Bacteria; Pseudomonadati; Pseudomonadota; Betaproteobacteria; Burkholderiales; Comamonadaceae; Ramlibacter
Glycoside Hydrolases (GH) in 7 proteins; GlycosylTransferases (GT) in 19 proteins; Carbohydrate-Binding Modules (CBM) in 1 proteins

GH2 (1): HK414_23790 [QJW85311.1]
GH13 (1): HK414_13270 (fragment) [QJW85812.1]
GH23 (1): HK414_18665 [QJW84882.1]
GH103 (3): HK414_07525 (fragment) [QJW83893.1]; HK414_18435 (MltB) [QJW85861.1]; HK414_07520 (fragment) [QJW83892.1]
GH163 (1): HK414_09725 [QJW85779.1]
GT2 (2): HK414_09740 [QJW84076.1]; HK414_18200 [QJW84843.1]
GT4 (7): HK414_13840 (fragment) [QJW84446.1]; HK414_27485 (fragment) [QJW85633.1]; HK414_13835 (fragment) [QJW84445.1]; HK414_27460 (fragment) [QJW85631.1]; HK414_07050 [QJW83852.1]; HK414_09855 [QJW84088.1]; HK414_14035 [QJW85817.1]
GT9 (2): HK414_01035 (WaaF) [QJW83321.1]; HK414_08400 (WaaC) (fragment) [QJW83967.1]
GT19 (1): HK414_12485 (LpxB) [QJW85802.1]
GT25 (1): HK414_03875 (fragment) [QJW83570.1]
GT30 (1): HK414_08405 [QJW85767.1]
GT51 (1): HK414_11585 [QJW84252.1]
GT60 (1): HK414_27140 [QJW85614.1]
GT83 (2): HK414_08305 (fragment) [QJW83957.1]; HK414_08310 (fragment) [QJW83958.1]
GTnc (1): HK414_09885 [QJW84093.1]
CBM50 (1): HK414_02700 [QJW83460.1]